7,8-dihydroneopterin triphosphate biosynthesis in Tilletia indica

Class: Cofactor biosynthesis. Proteins placed by automatic annotation (unreviewed entries).

Other members. Genes: A4X13_0g421 (A0A177TDC0)
